Isomerases: intramolecular oxidoreductases (EC 5.3) in the metabolic network rhea_SHEON of Shewanella oneidensis (strain ATCC 700550 / JCM 31522 / CIP 106686 / LMG 19005 / NCIMB 14063 / MR-1)

- 1-(5-phosphoribosyl)-5-[(5-phosphoribosylamino)methylideneamino]imidazole-4-carboxamide isomerase: 1-(5-phospho-beta-D-ribosyl)-5-[(5-phospho-beta-D-ribosylamino)methylideneamino]imidazole-4-carboxamide <=> 5-[(5-phospho-1-deoxy-D-ribulos-1-ylimino)methylamino]-1-(5-phospho-beta-D-ribosyl)imidazole-4-carboxamide [generic compartment 1]. Genes: SO_2069. EC 5.3.1.16
- 2-methyl-cis-aconitate <=> 2-methyl-trans-aconitate [generic compartment 1]. Genes: SO_0342. EC 5.3.3.-
- trans-2-decenoyl-[acyl-carrier-protein] isomerase: (2E)-decenoyl-[ACP] <=> (3Z)-decenoyl-[ACP] [generic compartment 1]. Genes: SO_1856. EC 5.3.3.14
- D-sedoheptulose-7-phosphate isomerase: D-glycero-alpha-D-manno-heptose 7-phosphate + D-glycero-beta-D-manno-heptose 7-phosphate <=> 2 D-sedoheptulose 7-phosphate [generic compartment 1]. Genes: SO_0298. EC 5.3.1.28
- Delta(3)-Delta(2)-enoyl-CoA isomerase: a 4-saturated (2E)-enoyl-CoA <=> a (3Z)-enoyl-CoA [generic compartment 1]. Genes: SO_0021. EC 5.3.3.8
- Delta(3)-Delta(2)-enoyl-CoA isomerase: a 4-saturated (2E)-enoyl-CoA <=> a (3E)-enoyl-CoA [generic compartment 1]. Genes: SO_0021. EC 5.3.3.8
- glucose-6-phosphate isomerase: alpha-D-glucose 6-phosphate <=> beta-D-fructose 6-phosphate [generic compartment 1]. Genes: SO_3547. EC 5.3.1.9
- ribose-5-phosphate isomerase: aldehydo-D-ribose 5-phosphate <=> D-ribulose 5-phosphate [generic compartment 1]. Genes: SO_1150. EC 5.3.1.6
- triose-phosphate isomerase: D-glyceraldehyde 3-phosphate <=> dihydroxyacetone phosphate [generic compartment 1]. Genes: SO_1200. EC 5.3.1.1
